# RNA biosynthesis > transcriptional regulation > transcription factor (LIM)

Organism: Chenopodium quinoa
Source: MapMan bin assignment (MapMan store resource 546)

Genes assigned to this bin (9):
- aur62004324-ra
- aur62008273-ra
- aur62012196-ra
- aur62017249-ra
- aur62022471-ra
- aur62022829-ra
- aur62031033-ra
- aur62033338-ra
- aur62037417-ra

Identifier: 15.5.38
Parent bin: RNA biosynthesis > transcriptional regulation
